Alternate Carbon Metabolism in Thermoanaerobacter wiegelii Rt8 B1
Subsystem of EMBL GEMs Thermoanaerobacter wiegelii Rt8 B1, a genome-scale metabolic model of Thermoanaerobacter wiegelii Rt8 B1. It holds 71 reactions and 72 genes.
The model file names no subsystems; reactions are grouped by the subsystem or pathway that their identifiers have in BiGG, VMH, KEGG or MetaCyc, so a group may be only a fragment of its pathway.

- (S)-Propane-1,2-diol [extracellular space] ⇌ (S)-Propane-1,2-diol [cytosol]. S-Propane-1,2-diol facilitated transport, no gene assigned.
- H+ + L-Lactaldehyde + NADH ⇌ (S)-Propane-1,2-diol + NAD+ in the cytosol. Lacaldehyde reductase (S-propane-1,2-diol forming) (EC 1.1.1.77), encoded by WP_014062186.1.
- H+ + NADH + 2-Dehydro-D-gluconate → D-Gluconate + NAD+ in the cytosol. 2-dehydro-D-gluconate reductase (NADH), encoded by WP_014063114.1.
- ATP + D-Gluconate → 6-Phospho-D-gluconate + ADP + H+ in the cytosol. Gluconokinase (EC 2.7.1.12), no gene assigned.
- H+ + NADPH + 2-Dehydro-D-gluconate → D-Gluconate + NADP+ in the cytosol. 2-dehydro-D-gluconate reductase (NADPH) (EC 1.1.1.215), encoded by WP_014063114.1.
- Methanol + NAD+ ⇌ Formaldehyde + H+ + NADH in the cytosol. Alcohol dehydrogenase (methanol) (EC 1.1.1.244), no gene assigned.
- NAD+ + Butanol ⇌ Butanal + H+ + NADH in the cytosol. Alcohol dehydrogenase (butanol) (EC 1.1.1, 1.1.1.-), encoded by WP_014063662.1.
- N-Acetyl-D-mannosamine + ATP → N-Acetyl-D-mannosamine 6-phosphate + ADP + H+ in the cytosol. N-acetyl-D-mannosamine kinase (EC 2.7.1.60), encoded by WP_003869416.1.
- N-Acetyl-D-mannosamine 6-phosphate ⇌ N-Acetyl-D-glucosamine 6-phosphate in the cytosol. N-acetylmannosamine 6-phosphate epimerase (EC 5.1.3.9), no gene assigned.
- N-Acetyl-D-glucosamine 6-phosphate + H2O → Acetate + D-Glucosamine 6-phosphate in the cytosol. N-acetylglucosamine-6-phosphate deacetylase (EC 3.5.1.25), encoded by WP_014062109.1.
- D-Glucosamine 6-phosphate + H2O → D-Fructose 6-phosphate + Ammonium in the cytosol. Glucosamine-6-phosphate deaminase (EC 3.5.99.6), encoded by WP_003870958.1.
- D-Mannitol 1-phosphate + NAD+ ⇌ D-Fructose 6-phosphate + H+ + NADH in the cytosol. Mannitol-1-phosphate 5-dehydrogenase (EC 1.1.1.17), encoded by WP_014062240.1.
- D-Mannose 6-phosphate ⇌ D-Fructose 6-phosphate in the cytosol. Mannose-6-phosphate isomerase (EC 5.3.1.8), encoded by WP_014062022.1 or WP_014063086.1 or WP_014063408.1.
- D Arabinose ⇌ D-Ribulose in the cytosol. L-fucose isomerase (EC 5.3.1.3), encoded by WP_014062862.1.
- L-Arabinose ⇌ L-Ribulose in the cytosol. L-arabinose isomerase (EC 5.3.1.4), no gene assigned.
- ATP + L-Ribulose → ADP + H+ + L-Ribulose 5-phosphate in the cytosol. L-ribulokinase (L-ribulose) (EC 2.7.1.16), encoded by WP_014063112.1.
- L-Ribulose 5-phosphate ⇌ D-Xylulose 5-phosphate in the cytosol. L-ribulose-phosphate 4-epimerase (EC 5.1.3.4), encoded by WP_014062080.1.
- L-Arginine + H2O → L-Citrulline + Ammonium in the cytosol. Arginine deiminase (EC 3.5.3.6), encoded by WP_014062397.1.
- H2O + 6pgg c → D-Glucose 6-phosphate + D-Glucose in the cytosol. 6-phospho-beta-glucosidase, encoded by WP_083820886.1.
- D-Glucose 1-phosphate ⇌ D-Glucose 6-phosphate in the cytosol. Phosphoglucomutase (EC 5.4.2.5), encoded by WP_014063088.1 or WP_014063305.1.
- D-Glucose 6-phosphate + UDPglucose → H+ + Alpha,alpha'-Trehalose 6-phosphate + UDP in the cytosol. Alpha,alpha-trehalose-phosphate synthase (UDP-forming) (EC 2.4.1.15), no gene assigned.
- H2O + Alpha,alpha'-Trehalose 6-phosphate → Phosphate + Trehalose in the cytosol. Trehalose-phosphatase (EC 3.1.3.12), no gene assigned.
- Trehalose ⇌ Maltose in the cytosol. Maltose trehalose isomerase (EC 5.4.99.16), encoded by WP_014062143.1.
- D-Glucose ⇌ D-Fructose in the cytosol. Xylose isomerase (EC 5.3.1.5), encoded by WP_014062099.1.
- ATP + D-Fructose → ADP + D-Fructose 6-phosphate + H+ in the cytosol. Hexokinase (D-fructose:ATP) (EC 2.7.1.4), encoded by WP_014063207.1 or WP_014063385.1.
- H2O + Cyclic diguanosine monophosphate → H+ + 5-Phosphoguanylyl(3->5)guanosine in the cytosol. 3,5-cyclic-nucleotide phosphodiesterase, encoded by WP_003871120.1 or WP_014062012.1 or WP_014062325.1 or WP_014062464.1 or WP_014063479.1 or WP_014063587.1.
- Dihydroxyacetone + Phosphoenolpyruvate → Dihydroxyacetone phosphate + Pyruvate in the cytosol. Dihydroxyacetone phosphotransferase (EC 2.7.1.121), encoded by WP_003870522.1 and WP_004400542.1 and WP_014063317.1 and WP_014063318.1 and WP_014063504.1.
- Glycerol 3-phosphate + NADP+ ⇌ Dihydroxyacetone phosphate + H+ + NADPH in the cytosol. Glycerol-3-phosphate dehydrogenase (NADP) (EC 1.1.1.94), encoded by WP_014063035.1.
- D-Tagatose 1,6-biphosphate ⇌ Dihydroxyacetone phosphate + Glyceraldehyde 3-phosphate in the cytosol. Tagatose-bisphosphate aldolase (EC 4.1.2.40), no gene assigned.
- 2,4-Dihydroxyhept-2-enedioate → Pyruvate + Succinic semialdehyde in the cytosol. 2,4-dihydroxyhept-2-ene-1,7-dioic acid aldolase (EC 4.1.2.52), no gene assigned.
- H2O + Sucrose 6-phosphate → D-Fructose + D-Glucose 6-phosphate in the cytosol. Beta-fructofuranosidase (EC 3.2.1.26), encoded by WP_014063208.1.
- ATP + D-Fructose 1-phosphate → ADP + D-Fructose 1,6-bisphosphate + H+ in the cytosol. Fructose-1-phosphate kinase (EC 2.7.1.56), encoded by WP_014062094.1 or WP_014063383.1 or WP_014063701.1.
- H2O + Melibiose → D-Galactose + D-Glucose in the cytosol. A-galactosidase (melibiose) (EC 3.2.1.22), encoded by WP_014063159.1 or WP_014063239.1.
- ATP + D-Galactose ⇌ ADP + Alpha-D-Galactose 1-phosphate + H+ in the cytosol. Galactokinase (EC 2.7.1.6), encoded by WP_014063246.1.
- Alpha-D-Galactose 1-phosphate + UDPglucose ⇌ D-Glucose 1-phosphate + UDPgalactose in the cytosol. UDPglucose--hexose-1-phosphate uridylyltransferase (EC 2.7.7.12), no gene assigned.
- UDPglucose ⇌ UDPgalactose in the cytosol. UDPglucose 4-epimerase (EC 5.1.3.2), encoded by WP_014062519.1 or WP_014063245.1.
- ATP + Glycerol → ADP + Glycerol 3-phosphate + H+ in the cytosol. Glycerol kinase (EC 2.7.1.30), encoded by WP_014063323.1.
- (3S)-3-Hydroxyadipyl-CoA + NAD+ ⇌ H+ + NADH + 3-Oxoadipyl-CoA in the cytosol. 3-hydroxyadipyl-CoA dehydrogenase (NAD+) (EC 1.1.1.35), no gene assigned.
- ATP + D-Mannose → ADP + H+ + D-Mannose 6-phosphate in the cytosol. Hexokinase (D-mannose:ATP) (EC 2.7.1.7), no gene assigned.
- D-Mannose 1-phosphate ⇌ D-Mannose 6-phosphate in the cytosol. Phosphomannomutase (EC 5.4.2.8), encoded by WP_014062574.1 or WP_014063332.1 or WP_041589377.1.
- H+ + Hydroxypyruvate + NADH → (R)-Glycerate + NAD+ in the cytosol. Hydroxypyruvate reductase (NADH) (EC 1.1.1.81), encoded by WP_014062220.1 or WP_014063114.1 or WP_014063256.1 or WP_014063714.1.
- H+ + Hydroxypyruvate + NADPH → (R)-Glycerate + NADP+ in the cytosol. Hydroxypyruvate reductase (NADPH) (EC 1.1.1.81), encoded by WP_014063114.1.
- Myo-Inositol + NADP+ ⇌ H+ + NADPH + 2-Inosose in the cytosol. Ketoinositol reductase, encoded by WP_014063261.1.
- H2O + Lactose → D-Galactose + D-Glucose in the cytosol. B-galactosidase (EC 3.2.1.23), encoded by WP_014063238.1.
- H2O + L-Lactaldehyde + NAD+ → 2 H+ + L-Lactate + NADH in the cytosol. Lactaldehyde dehydrogenase (EC 1.2.1.22), encoded by WP_014063662.1.
- H2O + Maltoheptaose → D-Glucose + Maltohexaose in the cytosol. Maltodextrin glucosidase (maltoheptaose) (EC 3.2.1.20), encoded by WP_014062028.1 or WP_014063159.1.
- H2O + Maltohexaose → D-Glucose + Maltopentaose in the cytosol. Maltodextrin glucosidase (maltohexaose) (EC 3.2.1.20), encoded by WP_014062028.1 or WP_014063159.1.
- H2O + Maltopentaose → D-Glucose + Maltotetraose in the cytosol. Maltodextrin glucosidase (maltopentaose) (EC 3.2.1.74), encoded by WP_014062028.1 or WP_014063159.1.
- H2O + Maltotetraose → D-Glucose + Maltotriose in the cytosol. Maltodextrin glucosidase (maltotetraose), encoded by WP_014062028.1 or WP_014063159.1.
- H2O + Maltotriose → D-Glucose + Maltose in the cytosol. Maltodextrin glucosidase (maltotriose) (EC 3.2.1.20), encoded by WP_014062028.1 or WP_014063159.1.
- Succinyl-CoA → (R)-Methylmalonyl-CoA in the cytosol. Methylmalonyl-CoA mutase (EC 5.4.99.2), encoded by WP_003870715.1 and WP_003870716.1.
- (R)-Methylmalonyl-CoA ⇌ (S)-Methylmalonyl-CoA in the cytosol. Methylmalonyl-CoA epimerase (EC 5.1.99.1), encoded by WP_003870713.1.
- Succinyl-CoA + 3-Methylbutanoic acid ⇌ Succinate + Isovaleryl-CoA in the cytosol. 3-oxoacid CoA-transferase (Succinyl-CoA: 3-methylbutanoate), encoded by WP_014062418.1.
- 4-Methyl-2-oxopentanoate + CoA + Ferredoxin (oxidized form 4:2) ⇌ CO2 + H+ + Isovaleryl-CoA + Ferredoxin (reduced form 4:2) in the cytosol. 4-methyl-2-oxopentaoate dehydrogenase (ferredoxin), encoded by WP_003870044.1 and WP_003870045.1 and WP_003870047.1 and WP_014063453.1.
- 2-Oxobutanoate + CoA + Ferredoxin (oxidized form 4:2) ⇌ CO2 + H+ + Propanoyl-CoA + Ferredoxin (reduced form 4:2) in the cytosol. Pyruvate synthase, encoded by WP_003870044.1 and WP_003870045.1 and WP_003870047.1 and WP_014063453.1.
- 3-Methyl-2-oxobutanoate + CoA + Ferredoxin (oxidized form 4:2) ⇌ CO2 + H+ + Isobutyryl-CoA + Ferredoxin (reduced form 4:2) in the cytosol. 3-methyl-2-oxobutanoate dehydrogenase (ferredoxin), encoded by WP_003870044.1 and WP_003870045.1 and WP_003870047.1 and WP_014063453.1.
- (S)-3-Methyl-2-oxopentanoate + CoA + Ferredoxin (oxidized form 4:2) ⇌ CO2 + H+ + 2-Methylbutanoyl-CoA + Ferredoxin (reduced form 4:2) in the cytosol. 3-methyl-2-oxopentanoate dehydrogenase (ferredoxin), encoded by WP_003870044.1 and WP_003870045.1 and WP_003870047.1 and WP_014063453.1.
- Phosphate + Propanoyl-CoA → CoA + Propanoyl phosphate in the cytosol. Phosphate acetyltransferase (EC 2.3.1.8), encoded by WP_014062938.1.
- ADP + Propanoyl phosphate ⇌ ATP + Propionate (n-C3:0) in the cytosol. Propionate kinase (EC 2.7.2.15), encoded by WP_014062937.1.
- ATP + CoA + Propionate (n-C3:0) → ADP + Phosphate + Propanoyl-CoA in the cytosol. Acetate-CoA ligase (ADP-forming) (EC 6.2.1.13), no gene assigned.
- ATP + CoA + Phenylacetic acid → AMP + Phenylacetyl-CoA + Diphosphate in the cytosol. Phenylacetate-CoA ligase (EC 6.2.1.30), encoded by WP_006570503.1.
- ATP + D-Tagatose 6-phosphate → ADP + H+ + D-Tagatose 1,6-biphosphate in the cytosol. Phosphofructokinase (EC 2.7.1.56), encoded by WP_003868325.1 or WP_014062094.1 or WP_014063363.1.
- 2-Phosphoglycolate + H2O → Glycolate + Phosphate in the cytosol. Phosphoglycolate phosphatase (EC 3.1.3.18), encoded by WP_014063120.1 or WP_014063305.1.
- Glycolate + Ubiquinone-8 → Glyoxylate + Ubiquinol-8 in the cytosol. Glycolate oxidase, no gene assigned.
- Alpha-D-Ribose 1-phosphate ⇌ Alpha-D-Ribose 5-phosphate in the cytosol. Phosphopentomutase (EC 5.4.2, 5.4.2.2, 5.4.2.7), encoded by WP_014062333.1.
- 2-Deoxy-D-ribose 1-phosphate ⇌ 2-Deoxy-D-ribose 5-phosphate in the cytosol. Phosphopentomutase 2 (deoxyribose) (EC 5.4.2.7), encoded by WP_014062333.1.
- 2-Deoxy-D-ribose 5-phosphate → Acetaldehyde + Glyceraldehyde 3-phosphate in the cytosol. Deoxyribose-phosphate aldolase (EC 4.1.2.4), encoded by WP_003869502.1.
- ATP + D-Ribose → ADP + H+ + Alpha-D-Ribose 5-phosphate in the cytosol. Ribokinase (EC 2.7.1.15), encoded by WP_014062206.1.
- H2O + Sucrose → D-Fructose + D-Glucose in the cytosol. Sucrose hydrolyzing enzyme (EC 3.2.1.48), encoded by WP_014062020.1 or WP_014063208.1.
- D-Xylose ⇌ D-Xylulose in the cytosol. Xylose isomerase (EC 5.3.1.5), encoded by WP_014062099.1.
- ATP + D-Xylulose → ADP + H+ + D-Xylulose 5-phosphate in the cytosol. Xylulokinase (EC 2.7.1.17), encoded by WP_014062100.1 or WP_014063225.1.

Genes: WP_014063114.1, WP_014062109.1, WP_014063662.1, WP_003869416.1, WP_014062862.1, WP_014062397.1, WP_083820886.1, WP_003871120.1, WP_014062012.1, WP_014062325.1, WP_014062464.1, WP_014063479.1, WP_014063587.1, WP_003870522.1, WP_004400542.1, WP_014063317.1, WP_014063318.1, WP_014063504.1, WP_003869502.1, WP_014063208.1, WP_014062094.1, WP_014063383.1, WP_014063701.1, WP_014063035.1, WP_003870958.1, WP_014063246.1, WP_014063159.1, WP_014063239.1, WP_014063323.1, WP_014063207.1, WP_014063385.1, WP_014062220.1, WP_014063256.1, WP_014063714.1, WP_014063261.1, WP_014063238.1, WP_014062186.1, WP_014062240.1, WP_014062022.1, WP_014063086.1, WP_014063408.1, WP_014062028.1, WP_003870713.1, WP_003870715.1, WP_003870716.1, WP_014062143.1, WP_014062418.1, WP_006570503.1, WP_003868325.1, WP_014063363.1, WP_014063120.1, WP_014063305.1, WP_014063088.1, WP_014062574.1, WP_014063332.1, WP_041589377.1, WP_003870044.1, WP_003870045.1, WP_003870047.1, WP_014063453.1, WP_014062937.1, WP_014062333.1, WP_014062938.1, WP_014062206.1, WP_014063112.1, WP_014062080.1, WP_014062020.1, WP_014062519.1, WP_014063245.1, WP_014062099.1, WP_014062100.1, WP_014063225.1